A KEGG organism pathway
Organism: Pseudozyma flocculosa (Eukaryotes > Fungi > Basidiomycetes > Ustilaginomycetes)
Projected from a reference pathway through KEGG orthologs, so not all of it need apply to this organism.

Reaction sequence 1 (genes listed for only part of it):
1) L-Tyrosine <=> 3-(4-Hydroxyphenyl)pyruvate. L-Tyrosine + 2-Oxoglutarate <=> 3-(4-Hydroxyphenyl)pyruvate + L-Glutamate (R00734, EC 2.6.1.1, 2.6.1.9). Catalysed by histidinol-phosphate aminotransferase: PFL1_05759; aspartate aminotransferase, cytoplasmic: PFL1_01419, PFL1_03508; aspartate aminotransferase, mitochondrial: PFL1_03411.
2) 3-(4-Hydroxyphenyl)pyruvate => Homogentisate. 3-(4-Hydroxyphenyl)pyruvate + Oxygen <=> Homogentisate + CO2 (R02521, EC 1.13.11.27). Catalysed by 4-hydroxyphenylpyruvate dioxygenase: PFL1_00168.
3) Homogentisate => 4-Maleylacetoacetate. Homogentisate + Oxygen <=> 4-Maleylacetoacetate (R02519, EC 1.13.11.5). Catalysed by homogentisate 1,2-dioxygenase: PFL1_00038.
4) 4-Maleylacetoacetate => 4-Fumarylacetoacetate. Reaction R03181. No gene is listed for this step.
5) 4-Fumarylacetoacetate => Acetoacetate + Fumarate. Acetoacetate + Fumarate <=> 4-Fumarylacetoacetate + H2O (R01364, EC 3.7.1.2). Catalysed by fumarylacetoacetase: PFL1_00323, PFL1_00250.

Reaction sequence 2 (genes listed for only part of it):
1) L-Tyrosine => 3,4-Dihydroxy-L-phenylalanine. L-Tyrosine + Oxygen <=> 3,4-Dihydroxy-L-phenylalanine + H2O (R00731, EC 1.14.18.1). Catalysed by tyrosinase: PFL1_02365.
2) 3,4-Dihydroxy-L-phenylalanine => Dopamine. 3,4-Dihydroxy-L-phenylalanine <=> Dopamine + CO2 (R02080, EC 4.1.1.28). Catalysed by aromatic-L-amino-acid/L-tryptophan decarboxylase: PFL1_01983.
3) Dopamine => L-Noradrenaline. Reaction R02535. No gene is listed for this step.
4) L-Noradrenaline => L-Adrenaline. Reaction R02533. No gene is listed for this step.

Further reactions:
* 5,6-Dihydroxyindole => Indole-5,6-quinone. 2 5,6-Dihydroxyindole + Oxygen <=> 2 Indole-5,6-quinone + 2 H2O (R04884, EC 1.14.18.1). Catalysed by tyrosinase: PFL1_02365.
* L-Tyrosine => Tyramine. L-Tyrosine <=> Tyramine + CO2 (R00736, EC 4.1.1.28). Catalysed by aromatic-L-amino-acid/L-tryptophan decarboxylase: PFL1_01983.
* Tyramine => 4-Hydroxyphenylacetaldehyde. Tyramine + H2O + Oxygen <=> 4-Hydroxyphenylacetaldehyde + Ammonia + Hydrogen peroxide (R02382, EC 1.4.3.21). Catalysed by primary-amine oxidase: PFL1_05913.
* 3-Fumarylpyruvate => Pyruvate + Fumarate. 3-Fumarylpyruvate + H2O <=> Fumarate + Pyruvate (R01085, EC 3.7.1.5). Catalysed by acylpyruvate hydrolase: PFL1_04896.
* L-Tyrosine => Dopaquinone. 3,4-Dihydroxy-L-phenylalanine + L-Tyrosine + Oxygen <=> Dopaquinone + 3,4-Dihydroxy-L-phenylalanine + H2O (R02078, EC 1.14.18.1). Catalysed by tyrosinase: PFL1_02365.
* Succinate semialdehyde => Succinate. Succinate semialdehyde + NAD+ + H2O <=> Succinate + NADH + H+ (R00713, EC 1.2.1.16). Catalysed by succinate-semialdehyde dehydrogenase / glutarate-semialdehyde dehydrogenase: PFL1_05237.
* Succinate semialdehyde => Succinate. Succinate semialdehyde + NADP+ + H2O <=> Succinate + NADPH + H+ (R00714, EC 1.2.1.16, 1.2.1.79). Catalysed by succinate-semialdehyde dehydrogenase / glutarate-semialdehyde dehydrogenase: PFL1_05237.
* Dopamine => 3,4-Dihydroxyphenylacetaldehyde. Dopamine + H2O + Oxygen <=> 3,4-Dihydroxyphenylacetaldehyde + Ammonia + Hydrogen peroxide (R04300, EC 1.4.3.21). Catalysed by primary-amine oxidase: PFL1_05913.
* 3,4-Dihydroxyphenylethyleneglycol <=> 3,4-Dihydroxymandelaldehyde. 3,4-Dihydroxyphenylethyleneglycol + NAD+ <=> 3,4-Dihydroxymandelaldehyde + NADH + H+ (R04880, EC 1.1.1.1). Catalysed by S-(hydroxymethyl)glutathione dehydrogenase / alcohol dehydrogenase: PFL1_06741; alcohol dehydrogenase, propanol-preferring: PFL1_06404, PFL1_03900.

The pathway described above: Tyrosine metabolism - Pseudozyma flocculosa
KEGG pathway pfp00350
Class: Metabolism > Amino acid metabolism
